Pathway: Glycerolipid metabolism - Dyadobacter chenhuakuii
KEGG pathway dyc00561
Organism: Dyadobacter chenhuakuii (Prokaryotes > Bacteria > Bacteroidota > Dyadobacter)
Projected from a reference pathway through KEGG orthologs, so not all of it need apply to this organism.
Class: Metabolism > Lipid metabolism

## Reactions
* 1-Acyl-sn-glycerol 3-phosphate => Phosphatidate. Phosphatidate + CoA <=> 1-Acyl-sn-glycerol 3-phosphate + Acyl-CoA (R02241, EC 2.3.1.51). Catalysed by 1-acyl-sn-glycerol-3-phosphate acyltransferase: NFI80_10670.
* Glycerol => sn-Glycerol 3-phosphate. ATP + Glycerol <=> ADP + sn-Glycerol 3-phosphate (R00847, EC 2.7.1.30). Catalysed by glycerol kinase: glpK (NFI80_04370), glpK (NFI80_17975).
* Acyl phosphate + sn-Glycerol 3-phosphate => 1-Acyl-sn-glycerol 3-phosphate. Acyl phosphate + sn-Glycerol 3-phosphate <=> 1-Acyl-sn-glycerol 3-phosphate + Orthophosphate (R12241, EC 2.3.1.275). Catalysed by acyl phosphate:glycerol-3-phosphate acyltransferase: plsY (NFI80_18830).
* Digalactosyl-diacylglycerol => 1,2-Diacyl-3-beta-D-galactosyl-sn-glycerol. Digalactosyl-diacylglycerol + H2O <=> 1,2-Diacyl-3-beta-D-galactosyl-sn-glycerol + D-Galactose (R04470, EC 3.2.1.22). Catalysed by alpha-galactosidase: NFI80_02475.
* D-Glycerate => 2-Phospho-D-glycerate. D-Glycerate + ATP <=> 2-Phospho-D-glycerate + ADP (R08572, EC 2.7.1.165). Catalysed by glycerate 2-kinase: NFI80_12115.
* Glycerol <=> D-Glyceraldehyde. Glycerol + NADP+ <=> D-Glyceraldehyde + NADPH + H+ (R01041, EC 1.1.1.2). Catalysed by alcohol dehydrogenase (NADP+): NFI80_03945, NFI80_16080.
* Acyl-[acyl-carrier protein] => Acyl phosphate. Acyl-[acyl-carrier protein] + Orthophosphate <=> Acyl phosphate + Acyl-carrier protein (R12240, EC 2.3.1.274). Catalysed by phosphate acyltransferase: plsX (NFI80_16705).
